A KEGG organism pathway
Organism: Malaciobacter molluscorum (Prokaryotes > Bacteria > Campylobacterota > Malaciobacter)
The steps and any description are KEGG's general ones. This genome's genes are matched to them by orthology.

[Reaction sequence 1 (genes listed for only part of it)]
Step 1: L-Aspartate => 4-Phospho-L-aspartate. ATP + L-Aspartate <=> ADP + 4-Phospho-L-aspartate (R00480, EC 2.7.2.4). Catalysed by aspartate kinase: lysC (AMOL_1452), AMOL_1621.
Step 2: 4-Phospho-L-aspartate => L-Aspartate 4-semialdehyde. L-Aspartate 4-semialdehyde + Orthophosphate + NADP+ <=> 4-Phospho-L-aspartate + NADPH + H+ (R02291, EC 1.2.1.11). Catalysed by aspartate-semialdehyde dehydrogenase: asd (AMOL_1927).
Step 3: L-Aspartate 4-semialdehyde <=> L-Homoserine. L-Homoserine + NAD+ <=> L-Aspartate 4-semialdehyde + NADH + H+ (R01773, EC 1.1.1.3). Catalysed by homoserine dehydrogenase: hom (AMOL_0088). Alternatively: L-Homoserine + NADP+ <=> L-Aspartate 4-semialdehyde + NADPH + H+ (R01775, EC 1.1.1.3). Catalysed by homoserine dehydrogenase: hom.
Step 4: L-Homoserine <=> O-Succinyl-L-homoserine. Succinyl-CoA + L-Homoserine <=> CoA + O-Succinyl-L-homoserine (R01777, EC 2.3.1.46). Catalysed by homoserine O-acetyltransferase/O-succinyltransferase: metX (AMOL_1198).
Step 5: O-Succinyl-L-homoserine => L-Cystathionine. O-Succinyl-L-homoserine + L-Cysteine <=> L-Cystathionine + Succinate (R03260, EC 2.5.1.48). Catalysed by cystathionine gamma-synthase: AMOL_0702.
Step 6: From the product of step 3: L-Homoserine => O-Phospho-L-homoserine. ATP + L-Homoserine <=> ADP + O-Phospho-L-homoserine (R01771, EC 2.7.1.39). Catalysed by homoserine kinase: thrB (AMOL_0316).
Step 7: O-Phospho-L-homoserine => L-Cystathionine. Reaction R13363. No gene is listed for this step.
Step 8: L-Cystathionine => L-Homocysteine. L-Cystathionine + H2O <=> L-Homocysteine + Ammonia + Pyruvate (R01286, EC 4.4.1.13). Catalysed by cysteine-S-conjugate beta-lyase: metC (AMOL_0703); cysteine-S-conjugate beta-lyase: AMOL_2349.
Step 9: L-Homocysteine => L-Methionine. 5-Methyltetrahydrofolate + L-Homocysteine <=> Tetrahydrofolate + L-Methionine (R00946, EC 2.1.1.13). Catalysed by 5-methyltetrahydrofolate--homocysteine methyltransferase: metH (AMOL_0154). Alternatively: 5-Methyltetrahydropteroyltri-L-glutamate + L-Homocysteine <=> Tetrahydropteroyltri-L-glutamate + L-Methionine (R04405, EC 2.1.1.14). Catalysed by 5-methyltetrahydropteroyltriglutamate--homocysteine methyltransferase: metE (AMOL_1780).

[Reaction sequence 2]
Step 1: L-Serine <=> O-Acetyl-L-serine. L-Serine + Acetyl-CoA <=> O-Acetyl-L-serine + CoA (R00586, EC 2.3.1.30). Catalysed by serine O-acetyltransferase: cysE (AMOL_1691).
Step 2: O-Acetyl-L-serine + Hydrogen sulfide => L-Cysteine. O-Acetyl-L-serine + Hydrogen sulfide <=> L-Cysteine + Acetate (R00897, EC 2.5.1.47). Catalysed by cysteine synthase: cysK (AMOL_2746).

[Further reactions]
- L-Methionine => S-Adenosyl-L-methionine. Orthophosphate + Diphosphate + S-Adenosyl-L-methionine <=> ATP + L-Methionine + H2O (R00177, EC 2.5.1.6). Catalysed by S-adenosylmethionine synthetase: metK1 (AMOL_0491), metK2 (AMOL_2416).
- S-Adenosylmethioninamine => 5'-Methylthioadenosine. S-Adenosylmethioninamine + Putrescine <=> 5'-Methylthioadenosine + Spermidine (R01920, EC 2.5.1.16). Catalysed by spermidine synthase: speE (AMOL_0132).
- 5'-Methylthioadenosine => 5-Methylthio-D-ribose. 5'-Methylthioadenosine + H2O <=> Adenine + 5-Methylthio-D-ribose (R01401, EC 3.2.2.9). Catalysed by adenosylhomocysteine/aminodeoxyfutalosine nucleosidase: pfs (AMOL_2006).
- 5'-Methylthioadenosine => S-Methyl-5-thio-D-ribose 1-phosphate. 5'-Methylthioadenosine + Orthophosphate <=> Adenine + S-Methyl-5-thio-D-ribose 1-phosphate (R01402, EC 2.4.2.28). Catalysed by purine-nucleoside/S-methyl-5'-thioadenosine phosphorylase / adenosine deaminase: AMOL_1567.
- S-Adenosyl-L-homocysteine => S-Ribosyl-L-homocysteine. S-Adenosyl-L-homocysteine + H2O <=> S-Ribosyl-L-homocysteine + Adenine (R00194, EC 3.2.2.9). Catalysed by adenosylhomocysteine/aminodeoxyfutalosine nucleosidase: pfs.
- S-Ribosyl-L-homocysteine => L-Homocysteine. S-Ribosyl-L-homocysteine <=> (S)-4,5-Dihydroxypentane-2,3-dione + L-Homocysteine (R01291, EC 4.4.1.21). Catalysed by S-ribosylhomocysteine lyase: luxS (AMOL_0193).
- Methanethiol => L-Methionine. O-Acetyl-L-homoserine + Methanethiol <=> L-Methionine + Acetate (R00651, EC 2.5.1.49). Catalysed by O-acetylhomoserine (thiol)-lyase: metY (AMOL_2744).
- L-Homoserine => O-Acetyl-L-homoserine. Acetyl-CoA + L-Homoserine <=> CoA + O-Acetyl-L-homoserine (R01776, EC 2.3.1.31). Catalysed by homoserine O-acetyltransferase/O-succinyltransferase: metX.
- O-Acetyl-L-homoserine => L-Homocysteine. O-Acetyl-L-homoserine + Hydrogen sulfide <=> L-Homocysteine + Acetate (R01287, EC 2.5.1.49). Catalysed by O-acetylhomoserine (thiol)-lyase: metY.
- O-Acetyl-L-homoserine => L-Homocysteine. O-Acetyl-L-homoserine + Thiosulfate + Thioredoxin + H+ <=> L-Homocysteine + Sulfite + Thioredoxin disulfide + Acetate (R02026). Catalysed by cystathionine gamma-synthase: AMOL_0702; O-acetylhomoserine (thiol)-lyase: metY.
- O-Acetyl-L-homoserine => L-Cystathionine. O-Acetyl-L-homoserine + L-Cysteine <=> L-Cystathionine + Acetate (R03217, EC 2.5.1.48). Catalysed by cystathionine gamma-synthase: AMOL_0702.
- O-Succinyl-L-homoserine => 2-Oxobutanoate. O-Succinyl-L-homoserine + H2O <=> 2-Oxobutanoate + Succinate + Ammonia (R00999, EC 2.5.1.48). Catalysed by cystathionine gamma-synthase: AMOL_0702.
- 2-Oxobutanoate <=> (S)-2-Aminobutanoate. (S)-2-Aminobutanoate + 2-Oxoglutarate <=> 2-Oxobutanoate + L-Glutamate (R10991, EC 2.6.1.42). Catalysed by branched-chain amino acid aminotransferase: ilvE (AMOL_0152).
- O-Succinyl-L-homoserine => L-Homocysteine. O-Succinyl-L-homoserine + Hydrogen sulfide <=> L-Homocysteine + Succinate (R01288, EC 2.5.1.48). Catalysed by cystathionine gamma-synthase: AMOL_0702.
- L-Cysteine <=> Pyruvate. L-Cysteine + H2O <=> Hydrogen sulfide + Pyruvate + Ammonia (R00782, EC 4.4.1.13). Catalysed by cysteine-S-conjugate beta-lyase: metC; cysteine-S-conjugate beta-lyase: AMOL_2349.
- 3-Sulfino-L-alanine => 3-Sulfinylpyruvate. 3-Sulfino-L-alanine + 2-Oxoglutarate <=> 3-Sulfinylpyruvate + L-Glutamate (R02619, EC 2.6.1.1). Catalysed by aspartate aminotransferase: aspB (AMOL_1777).
- Mercaptopyruvate => 3-Mercaptolactate. 3-Mercaptolactate + NAD+ <=> Mercaptopyruvate + NADH + H+ (R03104, EC 1.1.1.27). Catalysed by L-lactate dehydrogenase: AMOL_1290.
- L-Cysteine <=> Mercaptopyruvate. L-Cysteine + 2-Oxoglutarate <=> Mercaptopyruvate + Glutamate (R00896, EC 2.6.1.1). Catalysed by aspartate aminotransferase: aspB.
- L-Cysteate <=> 3-Sulfopyruvate. L-Cysteate + 2-Oxoglutarate <=> 3-Sulfopyruvate + L-Glutamate (R02433, EC 2.6.1.1). Catalysed by aspartate aminotransferase: aspB.
- L-Cystine => Thiocysteine. L-Cystine + H2O <=> Pyruvate + Ammonia + Thiocysteine (R02408, EC 4.4.1.13). Catalysed by cysteine-S-conjugate beta-lyase: metC; cysteine-S-conjugate beta-lyase: AMOL_2349.
- 3-Phosphonooxypyruvate <=> 3-Phospho-D-glycerate. 3-Phospho-D-glycerate + NAD+ <=> 3-Phosphonooxypyruvate + NADH + H+ (R01513, EC 1.1.1.95). Catalysed by D-3-phosphoglycerate dehydrogenase / 2-oxoglutarate reductase: serA (AMOL_0324).
- O-Phospho-L-serine => L-Cysteine. O-Phospho-L-serine + Hydrogen sulfide <=> L-Cysteine + Orthophosphate (R07274, EC 2.5.1.47). Catalysed by cysteine synthase: cysK.
- (2R)-3-Sulfolactate <=> 3-Sulfopyruvate. (2R)-3-Sulfolactate + NAD+ <=> 3-Sulfopyruvate + NADH + H+ (R07136, EC 1.1.1.37). Catalysed by malate dehydrogenase: mdh (AMOL_1787).

Name of this pathway: Cysteine and methionine metabolism - Malaciobacter molluscorum
KEGG pathway amol00270
Class: Metabolism > Amino acid metabolism

[Modules complete in this genome]
- Cysteine biosynthesis, serine => cysteine (M00021)
- Methionine biosynthesis, aspartate => homoserine => methionine (M00017)
